N-acetylmuramate degradation in Flavobacterium johnsoniae

Class: Amino-sugar metabolism. Proteins placed by automatic annotation (unreviewed entries).

Member: N-acetylmuramic acid 6-phosphate etherase (EC 4.2.1.126). Genes: murQ (BKM63_13375, A0A1J7BS49), murQ (BKM63_00035, A0A1J7CQ38)
  N-acetyl-D-muramate 6-phosphate + H2O = N-acetyl-D-glucosamine 6-phosphate + (R)-lactate [RHEA:26410]
